Fatty acid activation in Azoarcus olearius DQS4
Subsystem of EMBL GEMs Azoarcus olearius DQS4, a genome-scale metabolic model of Azoarcus olearius DQS4. It holds 4 reactions and 4 genes.
The model file names no subsystems; reactions are grouped by the subsystem or pathway that their identifiers have in BiGG, VMH, KEGG or MetaCyc, so a group may be only a fragment of its pathway.

- ATP + CoA + Hexadecanoate (n-C16:0) → AMP + Palmitoyl-CoA (n-C16:0CoA) + Diphosphate in the cytosol. Fatty acid  CoA ligase  hexadecanoate (EC 6.2.1.3), encoded by WP_011767169.1 or WP_065340446.1 or WP_065341081.1 or WP_065341149.1.
- ATP + CoA + Hexadecenoate (n-C16:1) → AMP + Hexadecenoyl-CoA (n-C16:1CoA) + Diphosphate in the cytosol. Fatty acid  CoA ligase  hexadecenoate, encoded by WP_065340446.1 or WP_065341081.1.
- ATP + CoA + Octadecenoate (n-C18:1) → AMP + Octadecenoyl-CoA (n-C18:1CoA) + Diphosphate in the cytosol. Fatty acid  CoA ligase  octadecenoate, encoded by WP_065340446.1 or WP_065341081.1.
- ATP + CoA + Octanoate (n-C8:0) → AMP + Octanoyl-CoA (n-C8:0CoA) + Diphosphate in the cytosol. Fatty-acid--CoA ligase (octanoate) (EC 6.2.1.3), encoded by WP_065341149.1.

Genes: WP_011767169.1, WP_065340446.1, WP_065341081.1, WP_065341149.1